One subsystem of ecModel_batch_curated (Yeast-Species-GEMs, ec_Kluyveromyces_marxianus_GEM), a genome-scale metabolic model of Kluyveromyces marxianus: 222 reactions and 19 genes (part 2 of 2).

- H2O + 1-phosphatidyl-1D-myo-inositol 3,5-bisphosphate (1-18:1, 2-18:1) => phosphate + 1-phosphatidyl-1D-myo-inositol 3-phosphate (1-18:1, 2-18:1) in the cell envelope. PI 3,5-P2 phosphatase (1-18:1, 2-18:1), cell envelope (EC 3.1.3.-, 3.1.3.36), encoded by INP52 [W0TEM2_KLUMD] or INP53 [YOR109W].
- H2O + 1-phosphatidyl-1D-myo-inositol 3-phosphate (1-18:1, 2-18:1) => 1-phosphatidyl-1D-myo-inositol (1-18:1, 2-18:1) + phosphate in the cell envelope. PI 3-P phosphatase (1-18:1, 2-18:1), cell envelope (EC 3.1.3.-, 3.1.3.36), encoded by INP52 [W0TEM2_KLUMD] or INP53 [YOR109W].
- ATP + 1-phosphatidyl-1D-myo-inositol (1-18:1, 2-18:1) => H+ + ADP + 1-phosphatidyl-1D-myo-inositol 4-phosphate (1-18:1, 2-18:1) in the cell envelope. phosphatidylinositol 4-kinase (1-18:1, 2-18:1), cell envelope (EC 2.7.1.67), encoded by LSB6 [W0T7R3_KLUMD] or STT4 [W0TBX3_KLUMD].
- ATP + 1-phosphatidyl-1D-myo-inositol 4-phosphate (1-18:1, 2-18:1) => H+ + ADP + 1-phosphatidyl-1D-myo-inositol 4,5-bisphosphate (1-18:1, 2-18:1) in the cell envelope. PI 4-P 5-kinase (1-18:1, 2-18:1), cell envelope (EC 2.7.1.68), encoded by MSS4 [W0TCL8_KLUMD].
- 1-phosphatidyl-1D-myo-inositol 4,5-bisphosphate (1-18:1, 2-18:1) + H2O => 1-phosphatidyl-1D-myo-inositol 4-phosphate (1-18:1, 2-18:1) + phosphate in the cell envelope. PI 4,5-P2 phosphatase (1-18:1, 2-18:1), cell envelope (EC 3.1.3.-, 3.1.3.36), encoded by INP51 [YIL002C] or INP52 [W0TEM2_KLUMD] or INP53 [YOR109W].
- 1-phosphatidyl-1D-myo-inositol 4-phosphate (1-18:1, 2-18:1) + H2O => 1-phosphatidyl-1D-myo-inositol (1-18:1, 2-18:1) + phosphate in the cell envelope. PI 4-P phosphatase (1-18:1, 2-18:1), cell envelope (EC 3.1.3.-, 3.1.3.36), encoded by INP52 [W0TEM2_KLUMD] or INP53 [YOR109W].
- H2O + 1-phosphatidyl-1D-myo-inositol 3,5-bisphosphate (1-16:0, 2-16:1) => phosphate + 1-phosphatidyl-1D-myo-inositol 3-phosphate (1-16:0, 2-16:1) in the cytoplasm. PI 3,5-P2 phosphatase (1-16:0, 2-16:1), cytoplasm (EC 3.1.3.-, 3.1.3.36), encoded by INP52 [W0TEM2_KLUMD] or INP53 [YOR109W].
- H2O + 1-phosphatidyl-1D-myo-inositol 3-phosphate (1-16:0, 2-16:1) => phosphate + 1-phosphatidyl-1D-myo-inositol (1-16:0, 2-16:1) in the cytoplasm. PI 3-P phosphatase (1-16:0, 2-16:1), cytoplasm (EC 3.1.3.-, 3.1.3.36, 3.1.3.64), encoded by YMR1 [W0TF20_KLUMD] or INP52 [W0TEM2_KLUMD] or INP53 [YOR109W].
- H2O + 1-phosphatidyl-1D-myo-inositol 3,5-bisphosphate (1-16:1, 2-16:1) => phosphate + 1-phosphatidyl-1D-myo-inositol 3-phosphate (1-16:1, 2-16:1) in the cytoplasm. PI 3,5-P2 phosphatase (1-16:1, 2-16:1), cytoplasm (EC 3.1.3.-, 3.1.3.36), encoded by INP52 [W0TEM2_KLUMD] or INP53 [YOR109W].
- H2O + 1-phosphatidyl-1D-myo-inositol 3-phosphate (1-16:1, 2-16:1) => phosphate + 1-phosphatidyl-1D-myo-inositol (1-16:1, 2-16:1) in the cytoplasm. PI 3-P phosphatase (1-16:1, 2-16:1), cytoplasm (EC 3.1.3.-, 3.1.3.36, 3.1.3.64), encoded by YMR1 [W0TF20_KLUMD] or INP52 [W0TEM2_KLUMD] or INP53 [YOR109W].
- H2O + 1-phosphatidyl-1D-myo-inositol 3,5-bisphosphate (1-18:0, 2-16:1) => phosphate + 1-phosphatidyl-1D-myo-inositol 3-phosphate (1-18:0, 2-16:1) in the cytoplasm. PI 3,5-P2 phosphatase (1-18:0, 2-16:1), cytoplasm (EC 3.1.3.-, 3.1.3.36), encoded by INP52 [W0TEM2_KLUMD] or INP53 [YOR109W].
- H2O + 1-phosphatidyl-1D-myo-inositol 3-phosphate (1-18:0, 2-16:1) => phosphate + 1-phosphatidyl-1D-myo-inositol (1-18:0, 2-16:1) in the cytoplasm. PI 3-P phosphatase (1-18:0, 2-16:1), cytoplasm (EC 3.1.3.-, 3.1.3.36, 3.1.3.64), encoded by YMR1 [W0TF20_KLUMD] or INP52 [W0TEM2_KLUMD] or INP53 [YOR109W].
- H2O + 1-phosphatidyl-1D-myo-inositol 3,5-bisphosphate (1-18:1, 2-16:1) => phosphate + 1-phosphatidyl-1D-myo-inositol 3-phosphate (1-18:1, 2-16:1) in the cytoplasm. PI 3,5-P2 phosphatase (1-18:1, 2-16:1), cytoplasm (EC 3.1.3.-, 3.1.3.36), encoded by INP52 [W0TEM2_KLUMD] or INP53 [YOR109W].
- H2O + 1-phosphatidyl-1D-myo-inositol 3-phosphate (1-18:1, 2-16:1) => phosphate + 1-phosphatidyl-1D-myo-inositol (1-18:1, 2-16:1) in the cytoplasm. PI 3-P phosphatase (1-18:1, 2-16:1), cytoplasm (EC 3.1.3.-, 3.1.3.36, 3.1.3.64), encoded by YMR1 [W0TF20_KLUMD] or INP52 [W0TEM2_KLUMD] or INP53 [YOR109W].
- H2O + 1-phosphatidyl-1D-myo-inositol 3,5-bisphosphate (1-16:0, 2-18:1) => phosphate + 1-phosphatidyl-1D-myo-inositol 3-phosphate (1-16:0, 2-18:1) in the cytoplasm. PI 3,5-P2 phosphatase (1-16:0, 2-18:1), cytoplasm (EC 3.1.3.-, 3.1.3.36), encoded by INP52 [W0TEM2_KLUMD] or INP53 [YOR109W].
- H2O + 1-phosphatidyl-1D-myo-inositol 3-phosphate (1-16:0, 2-18:1) => phosphate + 1-phosphatidyl-1D-myo-inositol (1-16:0, 2-18:1) in the cytoplasm. PI 3-P phosphatase (1-16:0, 2-18:1), cytoplasm (EC 3.1.3.-, 3.1.3.36, 3.1.3.64), encoded by YMR1 [W0TF20_KLUMD] or INP52 [W0TEM2_KLUMD] or INP53 [YOR109W].
- H2O + 1-phosphatidyl-1D-myo-inositol 3,5-bisphosphate (1-16:1, 2-18:1) => phosphate + 1-phosphatidyl-1D-myo-inositol 3-phosphate (1-16:1, 2-18:1) in the cytoplasm. PI 3,5-P2 phosphatase (1-16:1, 2-18:1), cytoplasm (EC 3.1.3.-, 3.1.3.36), encoded by INP52 [W0TEM2_KLUMD] or INP53 [YOR109W].
- H2O + 1-phosphatidyl-1D-myo-inositol 3-phosphate (1-16:1, 2-18:1) => phosphate + 1-phosphatidyl-1D-myo-inositol (1-16:1, 2-18:1) in the cytoplasm. PI 3-P phosphatase (1-16:1, 2-18:1), cytoplasm (EC 3.1.3.-, 3.1.3.36, 3.1.3.64), encoded by YMR1 [W0TF20_KLUMD] or INP52 [W0TEM2_KLUMD] or INP53 [YOR109W].
- H2O + 1-phosphatidyl-1D-myo-inositol 3,5-bisphosphate (1-18:0, 2-18:1) => phosphate + 1-phosphatidyl-1D-myo-inositol 3-phosphate (1-18:0, 2-18:1) in the cytoplasm. PI 3,5-P2 phosphatase (1-18:0, 2-18:1), cytoplasm (EC 3.1.3.-, 3.1.3.36), encoded by INP52 [W0TEM2_KLUMD] or INP53 [YOR109W].
- H2O + 1-phosphatidyl-1D-myo-inositol 3-phosphate (1-18:0, 2-18:1) => phosphate + 1-phosphatidyl-1D-myo-inositol (1-18:0, 2-18:1) in the cytoplasm. PI 3-P phosphatase (1-18:0, 2-18:1), cytoplasm (EC 3.1.3.-, 3.1.3.36, 3.1.3.64), encoded by YMR1 [W0TF20_KLUMD] or INP52 [W0TEM2_KLUMD] or INP53 [YOR109W].
- H2O + 1-phosphatidyl-1D-myo-inositol 3,5-bisphosphate (1-18:1, 2-18:1) => phosphate + 1-phosphatidyl-1D-myo-inositol 3-phosphate (1-18:1, 2-18:1) in the cytoplasm. PI 3,5-P2 phosphatase (1-18:1, 2-18:1), cytoplasm (EC 3.1.3.-, 3.1.3.36), encoded by INP52 [W0TEM2_KLUMD] or INP53 [YOR109W].
- H2O + 1-phosphatidyl-1D-myo-inositol 3-phosphate (1-18:1, 2-18:1) => phosphate + 1-phosphatidyl-1D-myo-inositol (1-18:1, 2-18:1) in the cytoplasm. PI 3-P phosphatase (1-18:1, 2-18:1), cytoplasm (EC 3.1.3.-, 3.1.3.36, 3.1.3.64), encoded by YMR1 [W0TF20_KLUMD] or INP52 [W0TEM2_KLUMD] or INP53 [YOR109W].
- H2O + 1-phosphatidyl-1D-myo-inositol 4,5-bisphosphate (1-16:0, 2-16:1) => phosphate + 1-phosphatidyl-1D-myo-inositol 4-phosphate (1-16:0, 2-16:1) in the cytoplasm. PI 4,5-P2 phosphatase (1-16:0, 2-16:1), cytoplasm (EC 3.1.3.-, 3.1.3.36), encoded by INP51 [YIL002C] or INP52 [W0TEM2_KLUMD] or INP53 [YOR109W].
- H2O + 1-phosphatidyl-1D-myo-inositol 4-phosphate (1-16:0, 2-16:1) => phosphate + 1-phosphatidyl-1D-myo-inositol (1-16:0, 2-16:1) in the cytoplasm. PI 4-P phosphatase (1-16:0, 2-16:1), cytoplasm (EC 3.1.3.-, 3.1.3.36), encoded by INP52 [W0TEM2_KLUMD] or INP53 [YOR109W].
- H2O + 1-phosphatidyl-1D-myo-inositol 4,5-bisphosphate (1-16:1, 2-16:1) => phosphate + 1-phosphatidyl-1D-myo-inositol 4-phosphate (1-16:1, 2-16:1) in the cytoplasm. PI 4,5-P2 phosphatase (1-16:1, 2-16:1), cytoplasm (EC 3.1.3.-, 3.1.3.36), encoded by INP51 [YIL002C] or INP52 [W0TEM2_KLUMD] or INP53 [YOR109W].
- H2O + 1-phosphatidyl-1D-myo-inositol 4-phosphate (1-16:1, 2-16:1) => phosphate + 1-phosphatidyl-1D-myo-inositol (1-16:1, 2-16:1) in the cytoplasm. PI 4-P phosphatase (1-16:1, 2-16:1), cytoplasm (EC 3.1.3.-, 3.1.3.36), encoded by INP52 [W0TEM2_KLUMD] or INP53 [YOR109W].
- H2O + 1-phosphatidyl-1D-myo-inositol 4,5-bisphosphate (1-18:0, 2-16:1) => phosphate + 1-phosphatidyl-1D-myo-inositol 4-phosphate (1-18:0, 2-16:1) in the cytoplasm. PI 4,5-P2 phosphatase (1-18:0, 2-16:1), cytoplasm (EC 3.1.3.-, 3.1.3.36), encoded by INP51 [YIL002C] or INP52 [W0TEM2_KLUMD] or INP53 [YOR109W].
- H2O + 1-phosphatidyl-1D-myo-inositol 4-phosphate (1-18:0, 2-16:1) => phosphate + 1-phosphatidyl-1D-myo-inositol (1-18:0, 2-16:1) in the cytoplasm. PI 4-P phosphatase (1-18:0, 2-16:1), cytoplasm (EC 3.1.3.-, 3.1.3.36), encoded by INP52 [W0TEM2_KLUMD] or INP53 [YOR109W].
- H2O + 1-phosphatidyl-1D-myo-inositol 4,5-bisphosphate (1-18:1, 2-16:1) => phosphate + 1-phosphatidyl-1D-myo-inositol 4-phosphate (1-18:1, 2-16:1) in the cytoplasm. PI 4,5-P2 phosphatase (1-18:1, 2-16:1), cytoplasm (EC 3.1.3.-, 3.1.3.36), encoded by INP51 [YIL002C] or INP52 [W0TEM2_KLUMD] or INP53 [YOR109W].
- H2O + 1-phosphatidyl-1D-myo-inositol 4-phosphate (1-18:1, 2-16:1) => phosphate + 1-phosphatidyl-1D-myo-inositol (1-18:1, 2-16:1) in the cytoplasm. PI 4-P phosphatase (1-18:1, 2-16:1), cytoplasm (EC 3.1.3.-, 3.1.3.36), encoded by INP52 [W0TEM2_KLUMD] or INP53 [YOR109W].
- H2O + 1-phosphatidyl-1D-myo-inositol 4,5-bisphosphate (1-16:0, 2-18:1) => phosphate + 1-phosphatidyl-1D-myo-inositol 4-phosphate (1-16:0, 2-18:1) in the cytoplasm. PI 4,5-P2 phosphatase (1-16:0, 2-18:1), cytoplasm (EC 3.1.3.-, 3.1.3.36), encoded by INP51 [YIL002C] or INP52 [W0TEM2_KLUMD] or INP53 [YOR109W].
- H2O + 1-phosphatidyl-1D-myo-inositol 4-phosphate (1-16:0, 2-18:1) => phosphate + 1-phosphatidyl-1D-myo-inositol (1-16:0, 2-18:1) in the cytoplasm. PI 4-P phosphatase (1-16:0, 2-18:1), cytoplasm (EC 3.1.3.-, 3.1.3.36), encoded by INP52 [W0TEM2_KLUMD] or INP53 [YOR109W].
- H2O + 1-phosphatidyl-1D-myo-inositol 4,5-bisphosphate (1-16:1, 2-18:1) => phosphate + 1-phosphatidyl-1D-myo-inositol 4-phosphate (1-16:1, 2-18:1) in the cytoplasm. PI 4,5-P2 phosphatase (1-16:1, 2-18:1), cytoplasm (EC 3.1.3.-, 3.1.3.36), encoded by INP51 [YIL002C] or INP52 [W0TEM2_KLUMD] or INP53 [YOR109W].
- H2O + 1-phosphatidyl-1D-myo-inositol 4-phosphate (1-16:1, 2-18:1) => phosphate + 1-phosphatidyl-1D-myo-inositol (1-16:1, 2-18:1) in the cytoplasm. PI 4-P phosphatase (1-16:1, 2-18:1), cytoplasm (EC 3.1.3.-, 3.1.3.36), encoded by INP52 [W0TEM2_KLUMD] or INP53 [YOR109W].
- H2O + 1-phosphatidyl-1D-myo-inositol 4,5-bisphosphate (1-18:0, 2-18:1) => phosphate + 1-phosphatidyl-1D-myo-inositol 4-phosphate (1-18:0, 2-18:1) in the cytoplasm. PI 4,5-P2 phosphatase (1-18:0, 2-18:1), cytoplasm (EC 3.1.3.-, 3.1.3.36), encoded by INP51 [YIL002C] or INP52 [W0TEM2_KLUMD] or INP53 [YOR109W].
- H2O + 1-phosphatidyl-1D-myo-inositol 4-phosphate (1-18:0, 2-18:1) => phosphate + 1-phosphatidyl-1D-myo-inositol (1-18:0, 2-18:1) in the cytoplasm. PI 4-P phosphatase (1-18:0, 2-18:1), cytoplasm (EC 3.1.3.-, 3.1.3.36), encoded by INP52 [W0TEM2_KLUMD] or INP53 [YOR109W].
- H2O + 1-phosphatidyl-1D-myo-inositol 4,5-bisphosphate (1-18:1, 2-18:1) => phosphate + 1-phosphatidyl-1D-myo-inositol 4-phosphate (1-18:1, 2-18:1) in the cytoplasm. PI 4,5-P2 phosphatase (1-18:1, 2-18:1), cytoplasm (EC 3.1.3.-, 3.1.3.36), encoded by INP51 [YIL002C] or INP52 [W0TEM2_KLUMD] or INP53 [YOR109W].
- H2O + 1-phosphatidyl-1D-myo-inositol 4-phosphate (1-18:1, 2-18:1) => phosphate + 1-phosphatidyl-1D-myo-inositol (1-18:1, 2-18:1) in the cytoplasm. PI 4-P phosphatase (1-18:1, 2-18:1), cytoplasm (EC 3.1.3.-, 3.1.3.36), encoded by INP52 [W0TEM2_KLUMD] or INP53 [YOR109W].
- H2O + 1-phosphatidyl-1D-myo-inositol 4,5-bisphosphate (1-16:0, 2-16:1) => phosphate + 1-phosphatidyl-1D-myo-inositol 4-phosphate (1-16:0, 2-16:1) in the endoplasmic reticulum membrane. PI 4,5-P2 phosphatase (1-16:0, 2-16:1), ER membrane (EC 3.1.3.36), encoded by INP54 [W0TD54_KLUMD].
- H2O + 1-phosphatidyl-1D-myo-inositol 4-phosphate (1-16:0, 2-16:1) => phosphate + 1-phosphatidyl-1D-myo-inositol (1-16:0, 2-16:1) in the endoplasmic reticulum membrane. PI 4-P phosphatase (1-16:0, 2-16:1), ER membrane (EC 3.1.3.-), encoded by SAC1 [W0T8G6_KLUMD].
- H2O + 1-phosphatidyl-1D-myo-inositol 4,5-bisphosphate (1-16:1, 2-16:1) => phosphate + 1-phosphatidyl-1D-myo-inositol 4-phosphate (1-16:1, 2-16:1) in the endoplasmic reticulum membrane. PI 4,5-P2 phosphatase (1-16:1, 2-16:1), ER membrane (EC 3.1.3.36), encoded by INP54 [W0TD54_KLUMD].
- H2O + 1-phosphatidyl-1D-myo-inositol 4-phosphate (1-16:1, 2-16:1) => phosphate + 1-phosphatidyl-1D-myo-inositol (1-16:1, 2-16:1) in the endoplasmic reticulum membrane. PI 4-P phosphatase (1-16:1, 2-16:1), ER membrane (EC 3.1.3.-), encoded by SAC1 [W0T8G6_KLUMD].
- H2O + 1-phosphatidyl-1D-myo-inositol 4,5-bisphosphate (1-18:0, 2-16:1) => phosphate + 1-phosphatidyl-1D-myo-inositol 4-phosphate (1-18:0, 2-16:1) in the endoplasmic reticulum membrane. PI 4,5-P2 phosphatase (1-18:0, 2-16:1), ER membrane (EC 3.1.3.36), encoded by INP54 [W0TD54_KLUMD].
- H2O + 1-phosphatidyl-1D-myo-inositol 4-phosphate (1-18:0, 2-16:1) => phosphate + 1-phosphatidyl-1D-myo-inositol (1-18:0, 2-16:1) in the endoplasmic reticulum membrane. PI 4-P phosphatase (1-18:0, 2-16:1), ER membrane (EC 3.1.3.-), encoded by SAC1 [W0T8G6_KLUMD].
- H2O + 1-phosphatidyl-1D-myo-inositol 4,5-bisphosphate (1-18:1, 2-16:1) => phosphate + 1-phosphatidyl-1D-myo-inositol 4-phosphate (1-18:1, 2-16:1) in the endoplasmic reticulum membrane. PI 4,5-P2 phosphatase (1-18:1, 2-16:1), ER membrane (EC 3.1.3.36), encoded by INP54 [W0TD54_KLUMD].
- H2O + 1-phosphatidyl-1D-myo-inositol 4-phosphate (1-18:1, 2-16:1) => phosphate + 1-phosphatidyl-1D-myo-inositol (1-18:1, 2-16:1) in the endoplasmic reticulum membrane. PI 4-P phosphatase (1-18:1, 2-16:1), ER membrane (EC 3.1.3.-), encoded by SAC1 [W0T8G6_KLUMD].
- H2O + 1-phosphatidyl-1D-myo-inositol 4,5-bisphosphate (1-16:0, 2-18:1) => phosphate + 1-phosphatidyl-1D-myo-inositol 4-phosphate (1-16:0, 2-18:1) in the endoplasmic reticulum membrane. PI 4,5-P2 phosphatase (1-16:0, 2-18:1), ER membrane (EC 3.1.3.36), encoded by INP54 [W0TD54_KLUMD].
- H2O + 1-phosphatidyl-1D-myo-inositol 4-phosphate (1-16:0, 2-18:1) => phosphate + 1-phosphatidyl-1D-myo-inositol (1-16:0, 2-18:1) in the endoplasmic reticulum membrane. PI 4-P phosphatase (1-16:0, 2-18:1), ER membrane (EC 3.1.3.-), encoded by SAC1 [W0T8G6_KLUMD].
- H2O + 1-phosphatidyl-1D-myo-inositol 4,5-bisphosphate (1-16:1, 2-18:1) => phosphate + 1-phosphatidyl-1D-myo-inositol 4-phosphate (1-16:1, 2-18:1) in the endoplasmic reticulum membrane. PI 4,5-P2 phosphatase (1-16:1, 2-18:1), ER membrane (EC 3.1.3.36), encoded by INP54 [W0TD54_KLUMD].
- H2O + 1-phosphatidyl-1D-myo-inositol 4-phosphate (1-16:1, 2-18:1) => phosphate + 1-phosphatidyl-1D-myo-inositol (1-16:1, 2-18:1) in the endoplasmic reticulum membrane. PI 4-P phosphatase (1-16:1, 2-18:1), ER membrane (EC 3.1.3.-), encoded by SAC1 [W0T8G6_KLUMD].
- H2O + 1-phosphatidyl-1D-myo-inositol 4,5-bisphosphate (1-18:0, 2-18:1) => phosphate + 1-phosphatidyl-1D-myo-inositol 4-phosphate (1-18:0, 2-18:1) in the endoplasmic reticulum membrane. PI 4,5-P2 phosphatase (1-18:0, 2-18:1), ER membrane (EC 3.1.3.36), encoded by INP54 [W0TD54_KLUMD].
- H2O + 1-phosphatidyl-1D-myo-inositol 4-phosphate (1-18:0, 2-18:1) => phosphate + 1-phosphatidyl-1D-myo-inositol (1-18:0, 2-18:1) in the endoplasmic reticulum membrane. PI 4-P phosphatase (1-18:0, 2-18:1), ER membrane (EC 3.1.3.-), encoded by SAC1 [W0T8G6_KLUMD].
- H2O + 1-phosphatidyl-1D-myo-inositol 4,5-bisphosphate (1-18:1, 2-18:1) => phosphate + 1-phosphatidyl-1D-myo-inositol 4-phosphate (1-18:1, 2-18:1) in the endoplasmic reticulum membrane. PI 4,5-P2 phosphatase (1-18:1, 2-18:1), ER membrane (EC 3.1.3.36), encoded by INP54 [W0TD54_KLUMD].
- H2O + 1-phosphatidyl-1D-myo-inositol 4-phosphate (1-18:1, 2-18:1) => phosphate + 1-phosphatidyl-1D-myo-inositol (1-18:1, 2-18:1) in the endoplasmic reticulum membrane. PI 4-P phosphatase (1-18:1, 2-18:1), ER membrane (EC 3.1.3.-), encoded by SAC1 [W0T8G6_KLUMD].
- 4-diphospho-1D-myo-inositol pentakisphosphate + ATP + 2 H+ + 7.8468e-07 prot_W0TB92 => 4,5-bis(diphospho)-1D-myo-inositol tetrakisphosphate + ADP + H2O in the cytoplasm. 4PP-IP5 pyrophosphorylation to 4,5-PP2-IP4 (No1), encoded by KCS1 [W0TB92_KLUMD].
- ATP + H+ + myo-inositol hexakisphosphate + 7.8468e-07 prot_W0TB92 => 5-diphospho-1D-myo-inositol pentakisphosphate + ADP in the cytoplasm. 5-diphosphoinositol-1,2,3,4,6-pentakisphosphate synthase (No1), encoded by KCS1 [W0TB92_KLUMD].
- 6-diphospho-1D-myo-inositol pentakisphosphate + ATP + 2 H+ + 7.8468e-07 prot_W0TB92 => 5,6-bis(diphospho)-1D-myo-inositol tetrakisphosphate + ADP + H2O in the cytoplasm. 6PP-IP5 pyrophosphorylation to 5,6-PP2-IP4 (No1), encoded by KCS1 [W0TB92_KLUMD].
- ATP + 5 H+ + myo-inositol 1,3,4,5,6-pentakisphosphate + 2 phosphate + 7.8468e-07 prot_W0TB92 => 5,6-bis(diphospho)-1D-myo-inositol tetrakisphosphate + ADP + 2 H2O in the cytoplasm. diphosphoinositol-1,3,4,6-tetrakisphosphate synthase (No1), encoded by KCS1 [W0TB92_KLUMD].
- H2O + 1-phosphatidyl-1D-myo-inositol 4,5-bisphosphate (1-16:0, 2-16:1) + 3.2023e-07 prot_W0TJL8 => H+ + diglyceride (1-16:0, 2-16:1) + 1D-myo-inositol 1,4,5-trisphosphate in the cytoplasm. PI 4,5-P2 phospholipase C (1-16:0, 2-16:1), cytoplasm (No1), encoded by PLC1 [W0TJL8_KLUMD].
- H2O + 1-phosphatidyl-1D-myo-inositol 4,5-bisphosphate (1-16:1, 2-16:1) + 3.2023e-07 prot_W0TJL8 => H+ + 1D-myo-inositol 1,4,5-trisphosphate + diglyceride (1-16:1, 2-16:1) in the cytoplasm. PI 4,5-P2 phospholipase C (1-16:1, 2-16:1), cytoplasm (No1), encoded by PLC1 [W0TJL8_KLUMD].
- H2O + 1-phosphatidyl-1D-myo-inositol 4,5-bisphosphate (1-18:0, 2-16:1) + 3.2023e-07 prot_W0TJL8 => H+ + 1D-myo-inositol 1,4,5-trisphosphate + diglyceride (1-18:0, 2-16:1) in the cytoplasm. PI 4,5-P2 phospholipase C (1-18:0, 2-16:1), cytoplasm (No1), encoded by PLC1 [W0TJL8_KLUMD].
- H2O + 1-phosphatidyl-1D-myo-inositol 4,5-bisphosphate (1-18:1, 2-16:1) + 3.2023e-07 prot_W0TJL8 => H+ + 1D-myo-inositol 1,4,5-trisphosphate + diglyceride (1-18:1, 2-16:1) in the cytoplasm. PI 4,5-P2 phospholipase C (1-18:1, 2-16:1), cytoplasm (No1), encoded by PLC1 [W0TJL8_KLUMD].
- H2O + 1-phosphatidyl-1D-myo-inositol 4,5-bisphosphate (1-16:0, 2-18:1) + 3.2023e-07 prot_W0TJL8 => H+ + 1D-myo-inositol 1,4,5-trisphosphate + diglyceride (1-16:0, 2-18:1) in the cytoplasm. PI 4,5-P2 phospholipase C (1-16:0, 2-18:1), cytoplasm (No1), encoded by PLC1 [W0TJL8_KLUMD].
- H2O + 1-phosphatidyl-1D-myo-inositol 4,5-bisphosphate (1-16:1, 2-18:1) + 3.2023e-07 prot_W0TJL8 => H+ + 1D-myo-inositol 1,4,5-trisphosphate + diglyceride (1-16:1, 2-18:1) in the cytoplasm. PI 4,5-P2 phospholipase C (1-16:1, 2-18:1), cytoplasm (No1), encoded by PLC1 [W0TJL8_KLUMD].
- H2O + 1-phosphatidyl-1D-myo-inositol 4,5-bisphosphate (1-18:0, 2-18:1) + 3.2023e-07 prot_W0TJL8 => H+ + 1D-myo-inositol 1,4,5-trisphosphate + diglyceride (1-18:0, 2-18:1) in the cytoplasm. PI 4,5-P2 phospholipase C (1-18:0, 2-18:1), cytoplasm (No1), encoded by PLC1 [W0TJL8_KLUMD].
- H2O + 1-phosphatidyl-1D-myo-inositol 4,5-bisphosphate (1-18:1, 2-18:1) + 3.2023e-07 prot_W0TJL8 => H+ + 1D-myo-inositol 1,4,5-trisphosphate + diglyceride (1-18:1, 2-18:1) in the cytoplasm. PI 4,5-P2 phospholipase C (1-18:1, 2-18:1), cytoplasm (No1), encoded by PLC1 [W0TJL8_KLUMD].
- H+ [endoplasmic reticulum membrane] + phosphatidate (1-16:0, 2-16:1) [endoplasmic reticulum membrane] + CTP [endoplasmic reticulum membrane] + 3.1141e-05 prot_W0TFG2 [cytoplasm] => diphosphate [endoplasmic reticulum membrane] + CDP-diacylglycerol (1-16:0, 2-16:1) [endoplasmic reticulum membrane]. CDP-diacylglycerol synthase (1-16:0, 2-16:1), ER membrane (No1), encoded by CDS1 [W0TFG2_KLUMD].
- CDP-diacylglycerol (1-16:0, 2-16:1) [endoplasmic reticulum membrane] + myo-inositol [endoplasmic reticulum membrane] + 0.00061275 prot_W0TDE8 [cytoplasm] => H+ [endoplasmic reticulum membrane] + CMP [endoplasmic reticulum membrane] + 1-phosphatidyl-1D-myo-inositol (1-16:0, 2-16:1) [endoplasmic reticulum membrane]. PI synthase (1-16:0, 2-16:1), ER membrane (No1), encoded by PIS1 [W0TDE8_KLUMD].
- diphosphate [endoplasmic reticulum membrane] + CDP-diacylglycerol (1-16:0, 2-16:1) [endoplasmic reticulum membrane] + 3.1141e-05 prot_W0TFG2 [cytoplasm] => H+ [endoplasmic reticulum membrane] + phosphatidate (1-16:0, 2-16:1) [endoplasmic reticulum membrane] + CTP [endoplasmic reticulum membrane]. CDP-diacylglycerol synthase (1-16:0, 2-16:1), ER membrane (reversible) (No1), encoded by CDS1 [W0TFG2_KLUMD].
- H+ [endoplasmic reticulum membrane] + phosphatidate (1-16:1, 2-16:1) [endoplasmic reticulum membrane] + CTP [endoplasmic reticulum membrane] + 3.1141e-05 prot_W0TFG2 [cytoplasm] => diphosphate [endoplasmic reticulum membrane] + CDP-diacylglycerol (1-16:1, 2-16:1) [endoplasmic reticulum membrane]. CDP-diacylglycerol synthase (1-16:1, 2-16:1), ER membrane (No1), encoded by CDS1 [W0TFG2_KLUMD].
- CDP-diacylglycerol (1-16:1, 2-16:1) [endoplasmic reticulum membrane] + myo-inositol [endoplasmic reticulum membrane] + 0.00061275 prot_W0TDE8 [cytoplasm] => H+ [endoplasmic reticulum membrane] + CMP [endoplasmic reticulum membrane] + 1-phosphatidyl-1D-myo-inositol (1-16:1, 2-16:1) [endoplasmic reticulum membrane]. PI synthase (1-16:1, 2-16:1), ER membrane (No1), encoded by PIS1 [W0TDE8_KLUMD].
- diphosphate [endoplasmic reticulum membrane] + CDP-diacylglycerol (1-16:1, 2-16:1) [endoplasmic reticulum membrane] + 3.1141e-05 prot_W0TFG2 [cytoplasm] => H+ [endoplasmic reticulum membrane] + phosphatidate (1-16:1, 2-16:1) [endoplasmic reticulum membrane] + CTP [endoplasmic reticulum membrane]. CDP-diacylglycerol synthase (1-16:1, 2-16:1), ER membrane (reversible) (No1), encoded by CDS1 [W0TFG2_KLUMD].
- H+ [endoplasmic reticulum membrane] + phosphatidate (1-18:0, 2-16:1) [endoplasmic reticulum membrane] + CTP [endoplasmic reticulum membrane] + 3.1141e-05 prot_W0TFG2 [cytoplasm] => diphosphate [endoplasmic reticulum membrane] + CDP-diacylglycerol (1-18:0, 2-16:1) [endoplasmic reticulum membrane]. CDP-diacylglycerol synthase (1-18:0, 2-16:1), ER membrane (No1), encoded by CDS1 [W0TFG2_KLUMD].
- CDP-diacylglycerol (1-18:0, 2-16:1) [endoplasmic reticulum membrane] + myo-inositol [endoplasmic reticulum membrane] + 0.00061275 prot_W0TDE8 [cytoplasm] => H+ [endoplasmic reticulum membrane] + CMP [endoplasmic reticulum membrane] + 1-phosphatidyl-1D-myo-inositol (1-18:0, 2-16:1) [endoplasmic reticulum membrane]. PI synthase (1-18:0, 2-16:1), ER membrane (No1), encoded by PIS1 [W0TDE8_KLUMD].
- diphosphate [endoplasmic reticulum membrane] + CDP-diacylglycerol (1-18:0, 2-16:1) [endoplasmic reticulum membrane] + 3.1141e-05 prot_W0TFG2 [cytoplasm] => H+ [endoplasmic reticulum membrane] + phosphatidate (1-18:0, 2-16:1) [endoplasmic reticulum membrane] + CTP [endoplasmic reticulum membrane]. CDP-diacylglycerol synthase (1-18:0, 2-16:1), ER membrane (reversible) (No1), encoded by CDS1 [W0TFG2_KLUMD].
- H+ [endoplasmic reticulum membrane] + phosphatidate (1-18:1, 2-16:1) [endoplasmic reticulum membrane] + CTP [endoplasmic reticulum membrane] + 3.1141e-05 prot_W0TFG2 [cytoplasm] => diphosphate [endoplasmic reticulum membrane] + CDP-diacylglycerol (1-18:1, 2-16:1) [endoplasmic reticulum membrane]. CDP-diacylglycerol synthase (1-18:1, 2-16:1), ER membrane (No1), encoded by CDS1 [W0TFG2_KLUMD].
- CDP-diacylglycerol (1-18:1, 2-16:1) [endoplasmic reticulum membrane] + myo-inositol [endoplasmic reticulum membrane] + 0.00061275 prot_W0TDE8 [cytoplasm] => H+ [endoplasmic reticulum membrane] + CMP [endoplasmic reticulum membrane] + 1-phosphatidyl-1D-myo-inositol (1-18:1, 2-16:1) [endoplasmic reticulum membrane]. PI synthase (1-18:1, 2-16:1), ER membrane (No1), encoded by PIS1 [W0TDE8_KLUMD].
- diphosphate [endoplasmic reticulum membrane] + CDP-diacylglycerol (1-18:1, 2-16:1) [endoplasmic reticulum membrane] + 3.1141e-05 prot_W0TFG2 [cytoplasm] => H+ [endoplasmic reticulum membrane] + phosphatidate (1-18:1, 2-16:1) [endoplasmic reticulum membrane] + CTP [endoplasmic reticulum membrane]. CDP-diacylglycerol synthase (1-18:1, 2-16:1), ER membrane (reversible) (No1), encoded by CDS1 [W0TFG2_KLUMD].
- H+ [endoplasmic reticulum membrane] + phosphatidate (1-16:0, 2-18:1) [endoplasmic reticulum membrane] + CTP [endoplasmic reticulum membrane] + 3.1141e-05 prot_W0TFG2 [cytoplasm] => diphosphate [endoplasmic reticulum membrane] + CDP-diacylglycerol (1-16:0, 2-18:1) [endoplasmic reticulum membrane]. CDP-diacylglycerol synthase (1-16:0, 2-18:1), ER membrane (No1), encoded by CDS1 [W0TFG2_KLUMD].
- CDP-diacylglycerol (1-16:0, 2-18:1) [endoplasmic reticulum membrane] + myo-inositol [endoplasmic reticulum membrane] + 0.00061275 prot_W0TDE8 [cytoplasm] => H+ [endoplasmic reticulum membrane] + CMP [endoplasmic reticulum membrane] + 1-phosphatidyl-1D-myo-inositol (1-16:0, 2-18:1) [endoplasmic reticulum membrane]. PI synthase (1-16:0, 2-18:1), ER membrane (No1), encoded by PIS1 [W0TDE8_KLUMD].
- diphosphate [endoplasmic reticulum membrane] + CDP-diacylglycerol (1-16:0, 2-18:1) [endoplasmic reticulum membrane] + 3.1141e-05 prot_W0TFG2 [cytoplasm] => H+ [endoplasmic reticulum membrane] + phosphatidate (1-16:0, 2-18:1) [endoplasmic reticulum membrane] + CTP [endoplasmic reticulum membrane]. CDP-diacylglycerol synthase (1-16:0, 2-18:1), ER membrane (reversible) (No1), encoded by CDS1 [W0TFG2_KLUMD].
- H+ [endoplasmic reticulum membrane] + phosphatidate (1-16:1, 2-18:1) [endoplasmic reticulum membrane] + CTP [endoplasmic reticulum membrane] + 3.1141e-05 prot_W0TFG2 [cytoplasm] => diphosphate [endoplasmic reticulum membrane] + CDP-diacylglycerol (1-16:1, 2-18:1) [endoplasmic reticulum membrane]. CDP-diacylglycerol synthase (1-16:1, 2-18:1), ER membrane (No1), encoded by CDS1 [W0TFG2_KLUMD].
- CDP-diacylglycerol (1-16:1, 2-18:1) [endoplasmic reticulum membrane] + myo-inositol [endoplasmic reticulum membrane] + 0.00061275 prot_W0TDE8 [cytoplasm] => H+ [endoplasmic reticulum membrane] + CMP [endoplasmic reticulum membrane] + 1-phosphatidyl-1D-myo-inositol (1-16:1, 2-18:1) [endoplasmic reticulum membrane]. PI synthase (1-16:1, 2-18:1), ER membrane (No1), encoded by PIS1 [W0TDE8_KLUMD].
- diphosphate [endoplasmic reticulum membrane] + CDP-diacylglycerol (1-16:1, 2-18:1) [endoplasmic reticulum membrane] + 3.1141e-05 prot_W0TFG2 [cytoplasm] => H+ [endoplasmic reticulum membrane] + phosphatidate (1-16:1, 2-18:1) [endoplasmic reticulum membrane] + CTP [endoplasmic reticulum membrane]. CDP-diacylglycerol synthase (1-16:1, 2-18:1), ER membrane (reversible) (No1), encoded by CDS1 [W0TFG2_KLUMD].
- H+ [endoplasmic reticulum membrane] + phosphatidate (1-18:0, 2-18:1) [endoplasmic reticulum membrane] + CTP [endoplasmic reticulum membrane] + 3.1141e-05 prot_W0TFG2 [cytoplasm] => diphosphate [endoplasmic reticulum membrane] + CDP-diacylglycerol (1-18:0, 2-18:1) [endoplasmic reticulum membrane]. CDP-diacylglycerol synthase (1-18:0, 2-18:1), ER membrane (No1), encoded by CDS1 [W0TFG2_KLUMD].
- CDP-diacylglycerol (1-18:0, 2-18:1) [endoplasmic reticulum membrane] + myo-inositol [endoplasmic reticulum membrane] + 0.00061275 prot_W0TDE8 [cytoplasm] => H+ [endoplasmic reticulum membrane] + CMP [endoplasmic reticulum membrane] + 1-phosphatidyl-1D-myo-inositol (1-18:0, 2-18:1) [endoplasmic reticulum membrane]. PI synthase (1-18:0, 2-18:1), ER membrane (No1), encoded by PIS1 [W0TDE8_KLUMD].
- diphosphate [endoplasmic reticulum membrane] + CDP-diacylglycerol (1-18:0, 2-18:1) [endoplasmic reticulum membrane] + 3.1141e-05 prot_W0TFG2 [cytoplasm] => H+ [endoplasmic reticulum membrane] + phosphatidate (1-18:0, 2-18:1) [endoplasmic reticulum membrane] + CTP [endoplasmic reticulum membrane]. CDP-diacylglycerol synthase (1-18:0, 2-18:1), ER membrane (reversible) (No1), encoded by CDS1 [W0TFG2_KLUMD].
- H+ [endoplasmic reticulum membrane] + phosphatidate (1-18:1, 2-18:1) [endoplasmic reticulum membrane] + CTP [endoplasmic reticulum membrane] + 3.1141e-05 prot_W0TFG2 [cytoplasm] => diphosphate [endoplasmic reticulum membrane] + CDP-diacylglycerol (1-18:1, 2-18:1) [endoplasmic reticulum membrane]. CDP-diacylglycerol synthase (1-18:1, 2-18:1), ER membrane (No1), encoded by CDS1 [W0TFG2_KLUMD].
- CDP-diacylglycerol (1-18:1, 2-18:1) [endoplasmic reticulum membrane] + myo-inositol [endoplasmic reticulum membrane] + 0.00061275 prot_W0TDE8 [cytoplasm] => H+ [endoplasmic reticulum membrane] + CMP [endoplasmic reticulum membrane] + 1-phosphatidyl-1D-myo-inositol (1-18:1, 2-18:1) [endoplasmic reticulum membrane]. PI synthase (1-18:1, 2-18:1), ER membrane (No1), encoded by PIS1 [W0TDE8_KLUMD].
- diphosphate [endoplasmic reticulum membrane] + CDP-diacylglycerol (1-18:1, 2-18:1) [endoplasmic reticulum membrane] + 3.1141e-05 prot_W0TFG2 [cytoplasm] => H+ [endoplasmic reticulum membrane] + phosphatidate (1-18:1, 2-18:1) [endoplasmic reticulum membrane] + CTP [endoplasmic reticulum membrane]. CDP-diacylglycerol synthase (1-18:1, 2-18:1), ER membrane (reversible) (No1), encoded by CDS1 [W0TFG2_KLUMD].
- phosphatidate (1-16:0, 2-16:1) [mitochondrial membrane] + CTP [mitochondrial membrane] + H+ [mitochondrial membrane] + 3.1141e-05 prot_W0TFG2 [cytoplasm] => diphosphate [mitochondrial membrane] + CDP-diacylglycerol (1-16:0, 2-16:1) [mitochondrial membrane]. CDP-diacylglycerol synthase (1-16:0, 2-16:1), mitochondrial membrane (No1), encoded by CDS1 [W0TFG2_KLUMD].
- diphosphate [mitochondrial membrane] + CDP-diacylglycerol (1-16:0, 2-16:1) [mitochondrial membrane] + 3.1141e-05 prot_W0TFG2 [cytoplasm] => phosphatidate (1-16:0, 2-16:1) [mitochondrial membrane] + CTP [mitochondrial membrane] + H+ [mitochondrial membrane]. CDP-diacylglycerol synthase (1-16:0, 2-16:1), mitochondrial membrane (reversible) (No1), encoded by CDS1 [W0TFG2_KLUMD].
- CTP [mitochondrial membrane] + H+ [mitochondrial membrane] + phosphatidate (1-16:1, 2-16:1) [mitochondrial membrane] + 3.1141e-05 prot_W0TFG2 [cytoplasm] => diphosphate [mitochondrial membrane] + CDP-diacylglycerol (1-16:1, 2-16:1) [mitochondrial membrane]. CDP-diacylglycerol synthase (1-16:1, 2-16:1), mitochondrial membrane (No1), encoded by CDS1 [W0TFG2_KLUMD].
- diphosphate [mitochondrial membrane] + CDP-diacylglycerol (1-16:1, 2-16:1) [mitochondrial membrane] + 3.1141e-05 prot_W0TFG2 [cytoplasm] => CTP [mitochondrial membrane] + H+ [mitochondrial membrane] + phosphatidate (1-16:1, 2-16:1) [mitochondrial membrane]. CDP-diacylglycerol synthase (1-16:1, 2-16:1), mitochondrial membrane (reversible) (No1), encoded by CDS1 [W0TFG2_KLUMD].
- CTP [mitochondrial membrane] + H+ [mitochondrial membrane] + phosphatidate (1-18:0, 2-16:1) [mitochondrial membrane] + 3.1141e-05 prot_W0TFG2 [cytoplasm] => diphosphate [mitochondrial membrane] + CDP-diacylglycerol (1-18:0, 2-16:1) [mitochondrial membrane]. CDP-diacylglycerol synthase (1-18:0, 2-16:1), mitochondrial membrane (No1), encoded by CDS1 [W0TFG2_KLUMD].
- diphosphate [mitochondrial membrane] + CDP-diacylglycerol (1-18:0, 2-16:1) [mitochondrial membrane] + 3.1141e-05 prot_W0TFG2 [cytoplasm] => CTP [mitochondrial membrane] + H+ [mitochondrial membrane] + phosphatidate (1-18:0, 2-16:1) [mitochondrial membrane]. CDP-diacylglycerol synthase (1-18:0, 2-16:1), mitochondrial membrane (reversible) (No1), encoded by CDS1 [W0TFG2_KLUMD].
- CTP [mitochondrial membrane] + H+ [mitochondrial membrane] + phosphatidate (1-18:1, 2-16:1) [mitochondrial membrane] + 3.1141e-05 prot_W0TFG2 [cytoplasm] => diphosphate [mitochondrial membrane] + CDP-diacylglycerol (1-18:1, 2-16:1) [mitochondrial membrane]. CDP-diacylglycerol synthase (1-18:1, 2-16:1), mitochondrial membrane (No1), encoded by CDS1 [W0TFG2_KLUMD].
- diphosphate [mitochondrial membrane] + CDP-diacylglycerol (1-18:1, 2-16:1) [mitochondrial membrane] + 3.1141e-05 prot_W0TFG2 [cytoplasm] => CTP [mitochondrial membrane] + H+ [mitochondrial membrane] + phosphatidate (1-18:1, 2-16:1) [mitochondrial membrane]. CDP-diacylglycerol synthase (1-18:1, 2-16:1), mitochondrial membrane (reversible) (No1), encoded by CDS1 [W0TFG2_KLUMD].
- CTP [mitochondrial membrane] + H+ [mitochondrial membrane] + phosphatidate (1-16:0, 2-18:1) [mitochondrial membrane] + 3.1141e-05 prot_W0TFG2 [cytoplasm] => diphosphate [mitochondrial membrane] + CDP-diacylglycerol (1-16:0, 2-18:1) [mitochondrial membrane]. CDP-diacylglycerol synthase (1-16:0, 2-18:1), mitochondrial membrane (No1), encoded by CDS1 [W0TFG2_KLUMD].
- diphosphate [mitochondrial membrane] + CDP-diacylglycerol (1-16:0, 2-18:1) [mitochondrial membrane] + 3.1141e-05 prot_W0TFG2 [cytoplasm] => CTP [mitochondrial membrane] + H+ [mitochondrial membrane] + phosphatidate (1-16:0, 2-18:1) [mitochondrial membrane]. CDP-diacylglycerol synthase (1-16:0, 2-18:1), mitochondrial membrane (reversible) (No1), encoded by CDS1 [W0TFG2_KLUMD].
- CTP [mitochondrial membrane] + H+ [mitochondrial membrane] + phosphatidate (1-16:1, 2-18:1) [mitochondrial membrane] + 3.1141e-05 prot_W0TFG2 [cytoplasm] => diphosphate [mitochondrial membrane] + CDP-diacylglycerol (1-16:1, 2-18:1) [mitochondrial membrane]. CDP-diacylglycerol synthase (1-16:1, 2-18:1), mitochondrial membrane (No1), encoded by CDS1 [W0TFG2_KLUMD].
- diphosphate [mitochondrial membrane] + CDP-diacylglycerol (1-16:1, 2-18:1) [mitochondrial membrane] + 3.1141e-05 prot_W0TFG2 [cytoplasm] => CTP [mitochondrial membrane] + H+ [mitochondrial membrane] + phosphatidate (1-16:1, 2-18:1) [mitochondrial membrane]. CDP-diacylglycerol synthase (1-16:1, 2-18:1), mitochondrial membrane (reversible) (No1), encoded by CDS1 [W0TFG2_KLUMD].

Subsystem: Phosphatidylinositol signaling system